TCA cycle in Tannockella kyphosi BP52G

Genome GCF_021054785.1 (Erysipelotrichia); 5 of 16 orthologous groups present.

- GltA, Citrate synthase (COG0372; EC 2.3.3.16): LRR82_RS04435 (WP_249030322.1, 442 aa)
  oxaloacetate + acetyl-CoA + H2O = citrate + CoA + H(+)
- AcnA, Aconitase A (COG1048; EC 4.2.1.3): LRR82_RS09365 (WP_249029165.1, 640 aa)
  citrate = D-threo-isocitrate
- LeuB, Isocitrate dehydrogenase (COG0473; EC 1.1.1.42): LRR82_RS09360 (WP_249029164.1, 330 aa), LRR82_RS10735 (WP_249029445.1, 360 aa)
  D-threo-isocitrate + NADP(+) = 2-oxoglutarate + CO2 + NADPH
- TtdA, Fumarate hydratase class I, N-terminal domain (COG1951; EC 4.2.1.2): LRR82_RS08310 (WP_249028967.1, 281 aa)
  (S)-malate = fumarate + H2O
- FumA, Fumarate hydratase class I, C-terminal domain (COG1838; EC 4.2.1.2): LRR82_RS08305 (WP_249030593.1, 185 aa)
  (S)-malate = fumarate + H2O
Not found in this genome: AcnB (COG1049), Icd (COG0538), IcdM (COG2838), SucA (COG0567), SucD (COG0074), SucC (COG0045), SdhA (COG1053), SdhB/FrdB (COG0479), FumC (COG0114), Mdh (COG0039), AllD (COG2055)
